Organism: Miscanthus sinensis
Source: MapMan bin assignment (PLAZA 5.0)

Genes assigned to this bin (35):
Misin01G509600 Misin02G372900 Misin02G491800 Misin03G033400 Misin04G006900 Misin05G117900 Misin05G273400 Misin06G037600 Misin06G101600 Misin06G181100 Misin06G181500 Misin06G253500 Misin07G098300 Misin08G073300 Misin09G202400 Misin10G181300 Misin11G108300 Misin11G258000 Misin12G111500 Misin12G227000 Misin12G230300 Misin14G116300 Misin15G130500 Misin15G187500 Misin15G189100
Misin16G132300 Misin16G207700 Misin17G131800 Misin17G206400 Misin18G093900 Misin18G163900 Misin19G092800 Misin19G157600 MisinT204700 MisinT434200

MapMan bin: Cytoskeleton organisation > microtubular network > Kinesin microtubule-based motor protein activities > motor protein (Kinesin-14)
Identifier: 20.1.3.12
Parent bin: Cytoskeleton organisation > microtubular network > Kinesin microtubule-based motor protein activities
